A KEGG organism pathway
Organism: Thiothrix unzii (Prokaryotes > Bacteria > other Gammaproteobacteria > Thiothrix)
Genes are placed on KEGG's reference pathway by orthology. The organism may not use every step.
Only part of this genome's gene assignments is listed here.

[Reaction sequence 1]
1) L-Aspartate => Iminoaspartate. L-Aspartate + Oxygen <=> Iminoaspartate + Hydrogen peroxide (R00481, EC 1.4.3.16). Catalysed by L-aspartate oxidase: nadB (J9260_07680).
2) Iminoaspartate => Quinolinate. Quinolinate + 2 H2O + Orthophosphate <=> Iminoaspartate + Glycerone phosphate (R04292, EC 2.5.1.72). Catalysed by quinolinate synthase: nadA (J9260_14590).
3) Quinolinate => Nicotinate D-ribonucleotide. Nicotinate D-ribonucleotide + Diphosphate + CO2 <=> Quinolinate + 5-Phospho-alpha-D-ribose 1-diphosphate (R03348, EC 2.4.2.19). Catalysed by nicotinate-nucleotide pyrophosphorylase (carboxylating): J9260_01955.
4) Nicotinate D-ribonucleotide <=> Deamino-NAD+. ATP + Nicotinate D-ribonucleotide <=> Diphosphate + Deamino-NAD+ (R03005, EC 2.7.7.1, 2.7.7.18). Catalysed by nicotinate-nucleotide adenylyltransferase: nadD (J9260_08405); bifunctional NMN adenylyltransferase/nudix hydrolase: J9260_16270.
5) Deamino-NAD+ => NAD+. ATP + Deamino-NAD+ + L-Glutamine + H2O <=> AMP + Diphosphate + NAD+ + L-Glutamate (R00257, EC 6.3.5.1). Catalysed by NAD+ synthase (glutamine-hydrolysing): J9260_14265.

[Further reactions]
- Succinate semialdehyde => Succinate. Succinate semialdehyde + NAD+ + H2O <=> Succinate + NADH + H+ (R00713, EC 1.2.1.16). Catalysed by succinate-semialdehyde dehydrogenase / glutarate-semialdehyde dehydrogenase: J9260_03085.
- Succinate semialdehyde => Succinate. Succinate semialdehyde + NADP+ + H2O <=> Succinate + NADPH + H+ (R00714, EC 1.2.1.16, 1.2.1.79). Catalysed by succinate-semialdehyde dehydrogenase / glutarate-semialdehyde dehydrogenase: J9260_03085.
- Nicotinate D-ribonucleotide => Nicotinate D-ribonucleoside. Nicotinate D-ribonucleotide + H2O <=> Nicotinate D-ribonucleoside + Orthophosphate (R03346, EC 3.1.3.5). Catalysed by 5'-nucleotidase: J9260_13500; 5'/3'-nucleotidase: surE (J9260_13435).
- Deamino-NAD+ => Nicotinate D-ribonucleotide. Deamino-NAD+ + H2O <=> AMP + Nicotinate D-ribonucleotide (R03004, EC 3.6.1.9). Catalysed by nucleoside triphosphate diphosphatase: mazG (J9260_14675).
- NAD+ => Nicotinamide D-ribonucleotide. NAD+ + H2O <=> AMP + Nicotinamide D-ribonucleotide (R00103, EC 3.6.1.9). Catalysed by nucleoside triphosphate diphosphatase: mazG.
- Nicotinamide D-ribonucleotide <=> NAD+. ATP + Nicotinamide D-ribonucleotide <=> Diphosphate + NAD+ (R00137, EC 2.7.7.1, 2.7.7.18). Catalysed by nicotinate-nucleotide adenylyltransferase: nadD; bifunctional NMN adenylyltransferase/nudix hydrolase: J9260_16270.
- NAD+ => NADP+. ATP + NAD+ <=> ADP + NADP+ (R00104, EC 2.7.1.23). Catalysed by NAD+ kinase: J9260_09515.
- NAD+ => Nicotinamide. NAD+ + Histone N6-acetyl-L-lysine + H2O <=> Nicotinamide + Histone-L-lysine + O-Acetyl-ADP-ribose + H+ (R10633, EC 2.3.1.286). Catalysed by NAD-dependent protein deacetylase/lipoamidase: cobB (J9260_00815).
- NAD+ => Nicotinamide. NAD+ + Protein N6-acetyl-L-lysine + H2O <=> Nicotinamide + Protein lysine + O-Acetyl-ADP-ribose + H+ (R10634, EC 2.3.1.286). Catalysed by NAD-dependent protein deacetylase/lipoamidase: cobB.
- NAD+ <=> NADP+. NADPH + NAD+ + H+ <=> NADP+ + NADH + H+ (R13176, EC 7.1.1.1). Catalysed by proton-translocating NAD(P)+ transhydrogenase subunit alpha: J9260_14660, J9260_14665; proton-translocating NAD(P)+ transhydrogenase subunit beta: J9260_14655.
- Nicotinamide D-ribonucleotide <=> Nicotinamide. Nicotinamide D-ribonucleotide + Diphosphate <=> Nicotinamide + 5-Phospho-alpha-D-ribose 1-diphosphate (R01271, EC 2.4.2.12). Catalysed by nicotinamide phosphoribosyltransferase: J9260_16265.
- Nicotinamide D-ribonucleotide => Nicotinate D-ribonucleotide. Nicotinamide D-ribonucleotide + H2O <=> Nicotinate D-ribonucleotide + Ammonia (R02322, EC 3.5.1.42). Catalysed by nicotinamide-nucleotide amidase: J9260_10810.
- Nicotinamide D-ribonucleotide => Nicotinamide-beta-riboside. Nicotinamide D-ribonucleotide + H2O <=> Nicotinamide-beta-riboside + Orthophosphate (R02323, EC 3.1.3.5). Catalysed by 5'-nucleotidase: J9260_13500; 5'/3'-nucleotidase: surE.

This pathway is Nicotinate and nicotinamide metabolism - Thiothrix unzii.
KEGG pathway tun00760
Class: Metabolism > Metabolism of cofactors and vitamins

[Modules complete in this genome]
- NAD biosynthesis, aspartate => quinolinate => NAD (M00115)
